Terpenoid biosynthesis in Diaporthe ampelina

Class: Secondary metabolite biosynthesis. Proteins placed by automatic annotation (unreviewed entries).

Member: 4-hydroxybenzoate polyprenyltransferase (EC 2.5.1.39). Genes: UCDDA912_g02586 (A0A0G2HRF8)
  an all-trans-polyprenyl diphosphate + 4-hydroxybenzoate = a 4-hydroxy-3-(all-trans-polyprenyl)benzoate + diphosphate [RHEA:44504]
